Gut microbiome atlas model msp_0306: Methane metabolism
Organism: Firmicutes bacterium CAG:176 (metagenomic species pangenome msp_0306)
7 reactions.
The model file names no subsystems; reactions are grouped by the subsystem or pathway that their identifiers have in BiGG, VMH, KEGG or MetaCyc, so a group may be only a fragment of its pathway.

reaction | equation | compartment | EC | gene rule | PMID
rxn03644 | D-arabino-6-Phospho-hex-3-ulose ⇌ D-fructose-6-phosphate | cytosol | 5.-.-.- | - | -
ATP:D-fructose-6-phosphate 1-phosphotransferase | ATP + D-fructose-6-phosphate → ADP + D-fructose-1,6-bisphosphate | cytosol | 2.7.1.11 | - | -
D-Fructose-1,6-bisphosphate D-glyceraldehyde-3-phosphate-lyase | D-fructose-1,6-bisphosphate ⇌ Glycerone-phosphate + Glyceraldehyde3-phosphate | cytosol | 4.1.2.13 | - | -
Hydrogen:(acceptor) oxidoreductase | Coenzyme F420 + H2 → Reduced coenzyme F420 | cytosol | 1.12.98.1 | - | -
carbon-monoxide,water:ferredoxin oxidoreductase | H2O + CO + Oxidizedferredoxin ⇌ CO2 + 3 H+ + Reducedferredoxin | cytosol | 1.2.7.4 | - | -
rxn07849 | H2O + Formylmethanofuran ⇌ Formate + Methanofuran | cytosol | 1.2.99.5 | - | -
Formate:NADP+ oxidoreductase | NADP + Formate → NADPH + CO2 | cytosol | 1.2.1.43 | - | -